Streptomycin biosynthesis in Pandoraea sputorum
Subsystem of 93222.14 (emmamglass/ProbioticsAndWomensHealth), a genome-scale metabolic model of Pandoraea sputorum. It holds 6 reactions and 15 genes.
The model file names no subsystems; reactions are grouped by the subsystem or pathway that their identifiers have in BiGG, VMH, KEGG or MetaCyc, so a group may be only a fragment of its pathway.
The model names genes by KEGG entries, such as mnr:ACZ75_24340. These are probably homologs, not this organism's own genes.

reaction | equation | compartment | EC | gene rule | PMID
Hexokinase | D-Glucose + ATP ⇌ D-glucose-6-phosphate + ADP + H+ | cytosol | 2.7.1.1, 2.7.1.2 | mnr:ACZ75_24340 or mtim:DIR46_18455 or pve:UC34_05890 or azr:CJ010_12065 or masw:AM586_23275 or brh:RBRH_01407 or pspu:NA29_22435 | -
Myo-Inositol-1(Or 4)-Monophosphatase | Inositol 3-phosphate + H2O → Phosphate + L-Inositol | cytosol | 3.1.3.25 | pspu:NA29_20185 or pspu:NA29_16095 or pspu:NA29_18830 or pspu:NA29_20675 | -
Dttp:Alpha-D-Glucose-1-Phosphate Thymidylyltransferase | TTP + Glucose-1-phosphate ⇌ PPi + dTDPglucose | cytosol | 2.7.7.24 | pspu:NA29_23610 | -
Dtdp-Glucose 4,6-Dehydratase | dTDPglucose → dTDP-4-oxo-6-deoxy-D-glucose + H2O | cytosol | 4.2.1.46 | pspu:NA29_23615 | -
dTDP-4-dehydro-6-deoxy-D-glucose 3,5-epimerase | dTDP-4-oxo-6-deoxy-D-glucose ⇌ dTDP-4-oxo-L-rhamnose | cytosol | 5.1.3.13 | pspu:NA29_23605 | -
Dtdp-4-Dehydrorhamnose Reductase | NADPH + H+ + dTDP-4-oxo-L-rhamnose ⇌ dTDP-rhamnose + NADP | cytosol | 1.1.1.133 | pspu:NA29_18135 | -

Genes: pspu:NA29_23615, mnr:ACZ75_24340, mtim:DIR46_18455, pve:UC34_05890, azr:CJ010_12065, masw:AM586_23275, brh:RBRH_01407, pspu:NA29_22435, pspu:NA29_20185, pspu:NA29_16095, pspu:NA29_18830, pspu:NA29_20675, pspu:NA29_23610, pspu:NA29_23605, pspu:NA29_18135